LOC103860544 targets
Brassica rapa, PlantRegMap

Product: dof zinc finger protein DOF5.4
Method: promoter motif matches that lie in conserved elements or pass the FunTFBS conservation filter

Targets with a functional binding site (FunTFBS) (66):
LOC103841916, LOC103851904, LOC103838705, LOC103853764, LOC103839597, LOC103875394, LOC103848487, LOC103867667, LOC103827725, LOC103857255, TRNAQ-UUG, LOC103829533, LOC103850036, LOC103857320, LOC103828998, LOC103851797, LOC103863130, LOC103838171, LOC103874432, LOC103860851, LOC103828300, LOC103864336, LOC103869873, LOC103863367, LOC103838858,
LOC103830532, TRNAP-AGG, LOC103842124, LOC103860638, LOC103850151, LOC103851730, TRNAI-AAU, LOC103867276, LOC103874997, LOC103866880, LOC103853469, LOC103875395, LOC103873603, LOC103861989, LOC103866392, LOC103853350, LOC103852892, LOC103869469, LOC103873529, LOC103874711, LOC103857238, LOC103861591, LOC103875027, LOC103873434, LOC103840741,
LOC103855391, LOC103874734, LOC103856910, LOC103842787, LOC103858716, LOC103858366, LOC103839969, LOC103848125, LOC103842734, LOC103852885, LOC103851661, LOC103837271, LOC103827695, LOC103833733, LOC103831095, LOC103867843

Targets with a motif in a conserved element (149):
LOC103828043 LOC103828317 LOC103828944 LOC103829033 LOC103829107 LOC103829183 LOC103829997 LOC103830727 LOC103830752 LOC103830833 LOC103830877 LOC103831262 LOC103831363 LOC103831740 LOC103832140 LOC103832235 LOC103832881 LOC103834023 LOC103834263 LOC103834554 LOC103834906 LOC103836305 LOC103836524 LOC103836607 LOC103837207
LOC103837208 LOC103837565 LOC103838307 LOC103839078 LOC103839294 LOC103839421 LOC103839434 LOC103839778 LOC103841404 LOC103841583 LOC103842364 LOC103842412 LOC103842561 LOC103842631 LOC103843430 LOC103843714 LOC103844083 LOC103844357 LOC103844512 LOC103845459 LOC103845624 LOC103845636 LOC103845637 LOC103846583 LOC103846686
LOC103846734 LOC103846768 LOC103846860 LOC103846863 LOC103847119 LOC103847474 LOC103847575 LOC103847692 LOC103847707 LOC103848046 LOC103848047 LOC103848989 LOC103849453 LOC103849628 LOC103849750 LOC103850030 LOC103850080 LOC103850904 LOC103851184 LOC103851185 LOC103851252 LOC103851568 LOC103851570 LOC103852020 LOC103852105
LOC103852319 LOC103852363 LOC103852400 LOC103852537 LOC103852674 LOC103852835 LOC103853109 LOC103853192 LOC103853694 LOC103853965 LOC103854181 LOC103854417 LOC103854576 LOC103855030 LOC103855179 LOC103855561 LOC103855963 LOC103856010 LOC103856614 LOC103857171 LOC103857172 LOC103857633 LOC103858020 LOC103858187 LOC103858523
LOC103858785 LOC103859082 LOC103859116 LOC103859279 LOC103859714 LOC103859985 LOC103860396 LOC103860664 LOC103860699 LOC103861966 LOC103862209 LOC103862926 LOC103862963 LOC103863246 LOC103863382 LOC103864292 LOC103864467 LOC103864833 LOC103865234 LOC103865317 LOC103865810 LOC103865822 LOC103865902 LOC103866832 LOC103866883
LOC103867001 LOC103867955 LOC103868796 LOC103869102 LOC103869313 LOC103869677 LOC103869875 LOC103870080 LOC103870142 LOC103870401 LOC103870820 LOC103870967 LOC103871848 LOC103872242 LOC103872352 LOC103872460 LOC103873787 LOC103874677 LOC103875258 LOC103875282 TRNAG-GCC TRNAK-UUU TRNAT-AGU TRNAV-AAC
